One subsystem of 1686285.3 (emmamglass/ProbioticsAndWomensHealth), a genome-scale metabolic model of Leucobacter massiliensis: 3 reactions and 2 genes.
The model file names no subsystems; reactions are grouped by the subsystem or pathway that their identifiers have in BiGG, VMH, KEGG or MetaCyc, so a group may be only a fragment of its pathway.
The model names genes by KEGG entries, such as rhp:LPB142_10245. These are probably homologs, not this organism's own genes.

1. rxn07804, EC 1.-.-.-
   Trinitrotoluene + 2 NADPH + 2 H+ ⇌ 4-Hydroxylamino-2,6-dinitrotoluene + H2O + 2 NADP  (cytosol)
   Genes: rhp:LPB142_10245 or mhos:CXR34_10320

2. rxn07807, EC 1.-.-.-
   2 NADH + 2 H+ + Trinitrotoluene ⇌ H2O + 2 NAD + 4-Hydroxylamino-2,6-dinitrotoluene  (cytosol)
   Genes: rhp:LPB142_10245 or mhos:CXR34_10320

3. rxn07832, EC 1.-.-.-
   2 NADH + 2 H+ + Trinitrotoluene ⇌ 2-Hydroxylamino-4,6-dinitrotoluene + H2O + 2 NAD  (cytosol)
   Genes: rhp:LPB142_10245 or mhos:CXR34_10320

Subsystem: Nitrotoluene degradation